A KEGG organism pathway
Organism: Aureibacter tunicatorum (Prokaryotes > Bacteria > Bacteroidota > Aureibacter)
Derived from the reference map by orthology, which does not show that the pathway is active here.

[Interactions and regulation (reference wiring, genes placed by orthology)]
* acrE group (acrE, AUTU_06330 [acrA], AUTU_10930 [acrA], AUTU_12570 [acrA], AUTU_14260 [acrA], AUTU_34020 [acrA], AUTU_34220 [acrA], AUTU_40700 [acrA], AUTU_43440 [acrA], AUTU_46850 [acrA]) binds nolG group (nolG, AUTU_06320 [acrB], AUTU_10420 [acrB], AUTU_10940 [acrB], AUTU_12580 [acrB], AUTU_14270 [acrB], AUTU_34030 [acrB], AUTU_43450 [acrB], AUTU_46860 [acrB]).
* The complex of acrE group + nolG group binds tolC group (tolC, AUTU_03950 [tolC], AUTU_07490 [tolC], AUTU_08080 [tolC], AUTU_10430 [tolC], AUTU_11490 [tolC], AUTU_12560 [tolC], AUTU_16330 [tolC], AUTU_22240 [tolC], AUTU_26220 [tolC], AUTU_33310 [tolC], AUTU_34230 [tolC], AUTU_41120 [tolC], AUTU_45920 [tolC], AUTU_50410 [tolC]).
* lpxA activates KDO2-lipid A.

[Genes]
* AUTU_08420: hypothetical protein [K01448; EC 3.5.1.28]
* AUTU_09240: hypothetical protein [K01448; EC 3.5.1.28]
* AUTU_10630: hypothetical protein [K03767; EC 5.2.1.8]
* AUTU_06330: RND transporter [K03585]
* acrE (AUTU_10410): acriflavin resistance protein [K03585]
* AUTU_10930: cation transporter [K03585]
* AUTU_12570: RND transporter [K03585]
* AUTU_14260: hemolysin D [K03585]
* AUTU_34020: acriflavin resistance protein [K03585]
* AUTU_34220: RND transporter MFP subunit [K03585]
* AUTU_40700: acriflavin resistance protein [K03585]
* AUTU_43440: hemolysin D [K03585]
* AUTU_46850: MexE family multidrug efflux RND transporter periplasmic adaptor subunit [K03585]
* AUTU_06320: acriflavin resistance protein [K18138]
* AUTU_10420: RND transporter [K18138]
* AUTU_10940: cation transporter [K18138]
* AUTU_12580: multidrug transporter AcrB [K18138]
* AUTU_14270: multidrug transporter AcrB [K18138]
* AUTU_34030: multidrug efflux RND transporter permease subunit [K18138]
* nolG (AUTU_34210): nodulation protein NolG [K18138]
* AUTU_43450: multidrug transporter AcrB [K18138]
* AUTU_46860: multidrug efflux RND transporter permease subunit [K18138]
* AUTU_03950: transporter [K12340]
* tolC (AUTU_06340): outer membrane channel protein [K12340]
* AUTU_07490: membrane protein [K12340]
* AUTU_08080: transporter [K12340]
* AUTU_10430: hypothetical protein [K12340]
* AUTU_11490: hypothetical protein [K12340]
* AUTU_12560: transporter [K12340]
* AUTU_16330: membrane protein [K12340]
* AUTU_22240: membrane protein [K12340]
* AUTU_26220: membrane protein [K12340]
* AUTU_33310: membrane protein [K12340]
* AUTU_34230: transporter [K12340]
* AUTU_41120: outer membrane efflux protein [K12340]
* AUTU_45920: hypothetical protein [K12340]
* AUTU_50410: transporter [K12340]
* lpxA (AUTU_11240): acyl-[acyl-carrier-protein]--UDP-N-acetylglucosamine O-acyltransferase [K00677; EC 2.3.1.129]

The pathway described above: Cationic antimicrobial peptide (CAMP) resistance - Aureibacter tunicatorum
KEGG pathway atk01503
Class: Human Diseases > Drug resistance: antimicrobial
